Glycolysis in Devosia epidermidihirudinis

Class: Carbohydrate degradation. Proteins placed by automatic annotation (unreviewed entries).

Sub-pathway: D-glyceraldehyde 3-phosphate and glycerone phosphate from D-glucose
Step 2 of 4: glucose-6-phosphate isomerase (EC 5.3.1.9). Genes: pgi (WH87_04300, A0A0F5QFE4)
  alpha-D-glucose 6-phosphate = beta-D-fructose 6-phosphate [RHEA:11816]
Step 4 of 4: fructose-bisphosphate aldolase (EC 4.1.2.13). Genes: WH87_02005 (A0A0F5QIY0)
  beta-D-fructose 1,6-bisphosphate = D-glyceraldehyde 3-phosphate + dihydroxyacetone phosphate [RHEA:14729]

Sub-pathway: D-glyceraldehyde 3-phosphate from glycerone phosphate
Step 1 of 1: triose-phosphate isomerase (EC 5.3.1.1). Genes: tpiA (WH87_03190, A0A0F5QEW4)
  D-glyceraldehyde 3-phosphate = dihydroxyacetone phosphate [RHEA:18585]

Sub-pathway: pyruvate from D-glyceraldehyde 3-phosphate
Step 2 of 5: phosphoglycerate kinase (EC 2.7.2.3). Genes: pgk (WH87_02000, A0A0F5QJN2)
  (2R)-3-phosphoglycerate + ATP = (2R)-3-phospho-glyceroyl phosphate + ADP [RHEA:14801]
Step 3 of 5: phosphoglycerate mutase (2,3-diphosphoglycerate-dependent) (EC 5.4.2.11); phosphoglycerate mutase (2,3-diphosphoglycerate-independent) (EC 5.4.2.12). Genes: gpmA (WH87_08335, A0A0F5QAH1)
  (2R)-2-phosphoglycerate = (2R)-3-phosphoglycerate [RHEA:15901]
Step 4 of 5: phosphopyruvate hydratase (EC 4.2.1.11). Genes: eno (WH87_08855, A0A0F5QA03), eno (WH87_03220, A0A0F5QGV5)
  (2R)-2-phosphoglycerate = phosphoenolpyruvate + H2O [RHEA:10164]
Step 5 of 5: pyruvate kinase (EC 2.7.1.40). Genes: WH87_02375 (A0A0F5QJU4)
  pyruvate + ATP = phosphoenolpyruvate + ADP + H(+) [RHEA:18157]
